Organism: Streptomyces puniciscabiei. Proteins placed by automatic annotation (unreviewed entries).

Sub-pathway: carbamoyl phosphate from L-arginine
Step 1 of 2: arginine deiminase (EC 3.5.3.6). Genes: arcA (FB563_0835, A0A542UA11)
  L-arginine + H2O = L-citrulline + NH4(+) [RHEA:19597]

Pathway: L-arginine degradation via ADI pathway (amino-acid degradation) in Streptomyces puniciscabiei.
